# Protein modification > acetylation > NatC N-terminal acetylase complex > catalytic component NAA30

Organism: Setaria viridis
Source: MapMan bin assignment (PLAZA 5.0)

Genes assigned to this bin (1):
- LOC117833109 (N-alpha-acetyltransferase MAK3)

Identifier: 18.2.3.1
Parent bin: Protein modification > acetylation > NatC N-terminal acetylase complex
